A KEGG organism pathway
Organism: Lutra lutra (Eurasian river otter) (Eukaryotes > Animals > Mammals > Carnivora)
Derived from the reference map by orthology, which does not show that the pathway is active here.

Reactions
* Capecitabine (JAN/USP/INN) => 5'-Deoxy-5-fluorocytidine. Capecitabine + H2O <=> 5'-Deoxy-5-fluorocytidine + 1-Pentanol + CO2 (R08220, EC 3.1.1.1). Catalysed by carboxylesterase 1: CES1 (125089304); carboxylesterase 2: CES2 (125088777).
* 5'-Deoxy-5-fluorocytidine => Doxifluridine (JP19/INN). 5'-Deoxy-5-fluorocytidine + H2O <=> 5'-Deoxy-5-fluorouridine + Ammonia (R08221, EC 3.5.4.5). Catalysed by cytidine deaminase: CDA (125098727); cytidine deaminase: CDADC1 (125096414).
* Fluorouracil (JP19/USP/INN) => 5,6-Dihydro-5-fluorouracil. 5-FU + NADPH + H+ <=> 5,6-Dihydro-5-fluorouracil + NADP+ (R08226, EC 1.3.1.2). Catalysed by dihydropyrimidine dehydrogenase (NADP+): DPYD (125098417).
* 5,6-Dihydro-5-fluorouracil => alpha-Fluoro-beta-ureidopropionic acid. 5,6-Dihydro-5-fluorouracil + H2O <=> alpha-Fluoro-beta-ureidopropionic acid (R08227, EC 3.5.2.2). Catalysed by dihydropyrimidinase: DPYS (125097849).
* alpha-Fluoro-beta-ureidopropionic acid => alpha-Fluoro-beta-alanine. alpha-Fluoro-beta-ureidopropionic acid + H2O <=> alpha-Fluoro-beta-alanine + CO2 + Ammonia (R08228, EC 3.5.1.6). Catalysed by beta-ureidopropionase: UPB1 (125082656).
* Fluorouracil (JP19/USP/INN) <=> 5-Fluorouridine. 5-FU + alpha-D-Ribose 1-phosphate <=> 5-Fluorouridine + Orthophosphate (R08229, EC 2.4.2.3). Catalysed by uridine phosphorylase: UPP1 (125080992).
* 5-Fluorouridine => 5-Fluorouridine monophosphate. 5-Fluorouridine + ATP <=> 5-Fluorouridine monophosphate + ADP (R08232, EC 2.7.1.48). Catalysed by uridine kinase: UCK1 (125083395), UCK2 (125085872), UCKL1 (125108474).
* 5-Fluorouridine monophosphate => 5-Fluorouridine diphosphate. ATP + 5-Fluorouridine monophosphate <=> ADP + 5-Fluorouridine diphosphate (R11891, EC 2.7.4.14). Catalysed by UMP-CMP kinase: 125095588, CMPK1 (125098635).
* 5-Fluorouridine diphosphate => 5-Fluorodeoxyuridine diphosphate. 5-Fluorodeoxyuridine diphosphate + Thioredoxin disulfide + H2O <=> 5-Fluorouridine diphosphate + Thioredoxin (R11893, EC 1.17.4.1). Catalysed by ribonucleoside-diphosphate reductase subunit M1: RRM1 (125078953); ribonucleoside-diphosphate reductase subunit M2: 125094748, RRM2B (125098538), RRM2 (125108725).
* 5-Fluorodeoxyuridine diphosphate => 5-Fluorodeoxyuridine triphosphate. ATP + 5-Fluorodeoxyuridine diphosphate <=> ADP + 5-Fluorodeoxyuridine triphosphate (R11895, EC 2.7.4.6). Catalysed by nucleoside-diphosphate kinase: NME6 (125080817), NME7 (125085443), NME2 (125087455), NME1 (125087456), NME4 (125091065), 125093598, 125095999.
* 5-Fluorodeoxyuridine triphosphate => 5-Fluorodeoxyuridine monophosphate. 5-Fluorodeoxyuridine triphosphate + H2O <=> 5-Fluorodeoxyuridine monophosphate + Diphosphate (R11896, EC 3.6.1.23). Catalysed by dUTP diphosphatase: DUT (125104437).
* 5-Fluorodeoxyuridine monophosphate => 5-Fluorodeoxyuridine diphosphate. ATP + 5-Fluorodeoxyuridine monophosphate <=> ADP + 5-Fluorodeoxyuridine diphosphate (R11892, EC 2.7.4.14). Catalysed by UMP-CMP kinase: 125095588, CMPK1.
* 5-Fluorouridine diphosphate => 5-Fluorouridine triphosphate. ATP + 5-Fluorouridine diphosphate <=> ADP + 5-Fluorouridine triphosphate (R11894, EC 2.7.4.6). Catalysed by nucleoside-diphosphate kinase: NME6, NME7, NME2, NME1, NME4, 125093598, 125095999.
* Floxuridine (USP/INN) => 5-Fluorodeoxyuridine monophosphate. 5-Fluorodeoxyuridine + ATP <=> 5-Fluorodeoxyuridine monophosphate + ADP (R08233, EC 2.7.1.21). Catalysed by thymidine kinase: TK1 (125086887), TK2 (125089228).
* Fluorouracil (JP19/USP/INN) => 5-Fluorouridine monophosphate. 5-FU + 5-Phospho-alpha-D-ribose 1-diphosphate <=> 5-Fluorouridine monophosphate + Diphosphate (R08231, EC 2.4.2.10). Catalysed by uridine monophosphate synthetase: UMPS (125103105).
* Mercaptopurine (INN) => 6-Thiourate. 6-Mercaptopurine + 2 H2O + 2 Oxygen <=> 6-Thiourate + 2 Hydrogen peroxide (R08235, EC 1.17.3.2). Catalysed by xanthine dehydrogenase/oxidase: XDH (125108404).
* Mercaptopurine (INN) => 6-Methylmercaptopurine. 6-Mercaptopurine + S-Adenosyl-L-methionine <=> 6-Methylmercaptopurine + S-Adenosyl-L-homocysteine (R08236, EC 2.1.1.67). Catalysed by thiopurine S-methyltransferase: TPMT (125103044).
* 6-Methylmercaptopurine => 6-Methylthiopurine 5'-monophosphate ribonucleotide. 6-Methylmercaptopurine + 5-Phospho-alpha-D-ribose 1-diphosphate <=> 6-Methylthiopurine 5'-monophosphate ribonucleotide + Diphosphate (R08238, EC 2.4.2.8). Catalysed by hypoxanthine phosphoribosyltransferase: 125083231, HPRT1 (125092061).
* Mercaptopurine (INN) => 6-Thioinosine-5'-monophosphate. 6-Mercaptopurine + 5-Phospho-alpha-D-ribose 1-diphosphate <=> 6-Thioinosine-5'-monophosphate + Diphosphate (R08237, EC 2.4.2.8). Catalysed by hypoxanthine phosphoribosyltransferase: 125083231, HPRT1.
* 6-Thioinosine-5'-monophosphate => 6-Methylthiopurine 5'-monophosphate ribonucleotide. 6-Thioinosine-5'-monophosphate + S-Adenosyl-L-methionine <=> 6-Methylthiopurine 5'-monophosphate ribonucleotide + S-Adenosyl-L-homocysteine (R08239, EC 2.1.1.67). Catalysed by thiopurine S-methyltransferase: TPMT.
* 6-Thioinosine-5'-monophosphate => 6-Thioxanthine 5'-monophosphate. 6-Thioinosine-5'-monophosphate + NAD+ + H2O <=> 6-Thioxanthine 5'-monophosphate + NADH + H+ (R08240, EC 1.1.1.205). Catalysed by IMP dehydrogenase: IMPDH2 (125080542), IMPDH1 (125081122).
* 6-Thioxanthine 5'-monophosphate => 6-Thioguanosine monophosphate. 6-Thioxanthine 5'-monophosphate + ATP + L-Glutamine + H2O <=> 6-Thioguanosine monophosphate + AMP + Diphosphate + L-Glutamate (R08244, EC 6.3.5.2). Catalysed by GMP synthase (glutamine-hydrolysing): GMPS (125099208).
* 6-Thioguanosine monophosphate => 6-Methylthioguanosine monophosphate. 6-Thioguanosine monophosphate + S-Adenosyl-L-methionine <=> 6-Methylthioguanosine monophosphate + S-Adenosyl-L-homocysteine (R08246, EC 2.1.1.67). Catalysed by thiopurine S-methyltransferase: TPMT.
* 6-Mercaptopurine ribonucleoside triphosphate => 6-Thioinosine-5'-monophosphate. 6-Mercaptopurine ribonucleoside triphosphate + H2O <=> 6-Thioinosine-5'-monophosphate + Diphosphate (R08243, EC 3.6.1.66). Catalysed by XTP/dITP diphosphohydrolase: ITPA (125109426).
* Tioguanine (INN) => 6-Thioguanosine monophosphate. Thioguanine + 5-Phospho-alpha-D-ribose 1-diphosphate <=> 6-Thioguanosine monophosphate + Diphosphate (R08245, EC 2.4.2.8). Catalysed by hypoxanthine phosphoribosyltransferase: 125083231, HPRT1.
* Isoniazid (JP19/USP/INN) => N-Acetylisoniazid. Acetyl-CoA + Isoniazid <=> CoA + N-Acetylisoniazid (R08248, EC 2.3.1.5). Catalysed by arylamine N-acetyltransferase: 125092831.
* N-Acetylisoniazid => Isonicotinic acid + Acetylhydrazine. N-Acetylisoniazid + H2O <=> Acetylhydrazine + Isonicotinic acid (R08249, EC 3.1.1.1). Catalysed by carboxylesterase 1: CES1.
* Acetylhydrazine => N,N'-Diacetylhydrazine. Acetyl-CoA + Acetylhydrazine <=> CoA + N,N'-Diacetylhydrazine (R08250, EC 2.3.1.5). Catalysed by arylamine N-acetyltransferase: 125092831.
* Hydrazine => Acetylhydrazine. Acetyl-CoA + Hydrazine <=> CoA + Acetylhydrazine (R11902, EC 2.3.1.5). Catalysed by arylamine N-acetyltransferase: 125092831.
* Acetylhydrazine => Hepatotoxins. Acetylhydrazine + NADPH + H+ + Oxygen <=> Hepatotoxins + NADP+ + H2O (R11904, EC 1.14.14.-). Catalysed by cytochrome P450 family 2 subfamily E1: 125085126.
* Hepatotoxins => R-S-Glutathione. Hepatotoxins + Glutathione <=> R-S-Glutathione (R11905, EC 2.5.1.18). Catalysed by glutathione S-transferase: 125082422, 125082423, GSTT2B (125082552), 125082646, 125082714, 125084985, GSTO1 (125084986), MGST3 (125086078), MGST2 (125093409), 125098067, 125098068, GSTM3 (125099033), GSTA4 (125101952), 125102286, 125102287, 125102985, 125105111, MGST1 (125107310); glutathione S-transferase P: GSTP1 (125110256), 125110257.
* Isoniazid (JP19/USP/INN) => Hydrazine + Isonicotinic acid. Isoniazid + H2O <=> Isonicotinic acid + Hydrazine (R08251, EC 3.1.1.1). Catalysed by carboxylesterase 1: CES1.
* Irinotecan (INN) => SN-38. Irinotecan + H2O <=> SN-38 + 1,4'-Bipiperidine-1'-carboxylic acid (R08255, EC 3.1.1.1). Catalysed by carboxylesterase 1: CES1; carboxylesterase 2: CES2.
* SN-38 => SN38 glucuronide. SN-38 + UDP-glucuronate <=> SN38 glucuronide + UDP (R08259, EC 2.4.1.17). Catalysed by glucuronosyltransferase: 125093784, 125093785, 125095234.
* SN38 glucuronide => SN-38. SN38 glucuronide + H2O <=> SN-38 + D-Glucuronate (R08260, EC 3.2.1.31). Catalysed by beta-glucuronidase: GUSB (125090150).
* NPC => SN-38. NPC + H2O <=> SN-38 + 4-Amino-1-piperidinecarboxylic acid (R08258, EC 3.1.1.1). Catalysed by carboxylesterase 1: CES1; carboxylesterase 2: CES2.
* Isoniazid (JP19/USP/INN) => Isonicotinoyl radical. Isoniazid + Hydrogen peroxide <=> Isonicotinoyl radical + Diimine + 2 H2O (R11906, EC 1.11.2.2). Catalysed by myeloperoxidase: MPO (125088054).

This pathway is Drug metabolism - other enzymes - Lutra lutra (Eurasian river otter).
KEGG pathway llv00983
Class: Metabolism > Xenobiotics biodegradation and metabolism
